Organism: Carica papaya
Source: MapMan bin assignment (PLAZA 5.0)

Class I interference-sensitive pathway (10):
Cpa.g.sc12.283 Cpa.g.sc36.129 Cpa.g.sc21.84 Cpa.g.sc77.62 Cpa.g.sc52.28 Cpa.g.sc108.48 Cpa.g.sc6.367 Cpa.g.sc8.38 Cpa.g.sc159.17 Cpa.g.sc107.52

Class II interference-insensitive pathway (7):
Cpa.g.sc107.42 Cpa.g.sc197.13 Cpa.g.sc3.237 Cpa.g.sc72.53 Cpa.g.sc72.54 Cpa.g.sc8.299 Cpa.g.sc8.308

RTR Holliday junction dissolution complex (3):
Cpa.g.sc31.51, Cpa.g.sc4.162, Cpa.g.sc47.40

FANCM-MHF DNA remodeling complex (2):
Cpa.g.sc66.25, Cpa.g.sc13.165

FIGL1-FLIP regulator complex (2):
Cpa.g.sc171.22, Cpa.g.sc59.86

MapMan bin: Cell cycle organisation > mitosis and meiosis > meiotic recombination > meiotic crossover
Identifier: 13.3.5.5
Parent bin: Cell cycle organisation > mitosis and meiosis > meiotic recombination
Child terms with annotated genes: Cell cycle organisation > mitosis and meiosis > meiotic recombination > meiotic crossover > class I interference-sensitive crossover pathway (10); Cell cycle organisation > mitosis and meiosis > meiotic recombination > meiotic crossover > class II interference-insensitive crossover pathway (7); Cell cycle organisation > mitosis and meiosis > meiotic recombination > meiotic crossover > RTR Holliday junction dissolution complex (3); Cell cycle organisation > mitosis and meiosis > meiotic recombination > meiotic crossover > FANCM-MHF DNA remodeling complex (2); Cell cycle organisation > mitosis and meiosis > meiotic recombination > meiotic crossover > FIGL1-FLIP meiotic crossover regulator complex (2)
